A KEGG organism pathway
Organism: Algicella marina (Prokaryotes > Bacteria > Alphaproteobacteria > Algicella)
The steps and any description are KEGG's general ones. This genome's genes are matched to them by orthology.

[Reaction sequence 1]
(1) D-Fructose 6-phosphate => D-Glucosamine 6-phosphate. L-Glutamine + D-Fructose 6-phosphate <=> L-Glutamate + D-Glucosamine 6-phosphate (R00768, EC 2.6.1.16). Catalysed by glutamine---fructose-6-phosphate transaminase (isomerizing): glmS (GO499_08865).
(2) D-Glucosamine 6-phosphate <=> alpha-D-Glucosamine 1-phosphate. alpha-D-Glucosamine 1-phosphate <=> D-Glucosamine 6-phosphate (R02060, EC 5.4.2.10). Catalysed by phosphoglucosamine mutase: GO499_03350.
(3) alpha-D-Glucosamine 1-phosphate => N-Acetyl-alpha-D-glucosamine 1-phosphate. Acetyl-CoA + alpha-D-Glucosamine 1-phosphate <=> CoA + N-Acetyl-alpha-D-glucosamine 1-phosphate (R05332, EC 2.3.1.157). Catalysed by bifunctional UDP-N-acetylglucosamine pyrophosphorylase / glucosamine-1-phosphate N-acetyltransferase: glmU (GO499_08860).
(4) N-Acetyl-alpha-D-glucosamine 1-phosphate => UDP-N-acetyl-alpha-D-glucosamine. UTP + N-Acetyl-alpha-D-glucosamine 1-phosphate <=> Diphosphate + UDP-N-acetyl-alpha-D-glucosamine (R00416, EC 2.7.7.23). Catalysed by bifunctional UDP-N-acetylglucosamine pyrophosphorylase / glucosamine-1-phosphate N-acetyltransferase: glmU.
(5) UDP-N-acetyl-alpha-D-glucosamine => UDP-N-acetyl-3-(1-carboxyvinyl)-D-glucosamine. Phosphoenolpyruvate + UDP-N-acetyl-alpha-D-glucosamine <=> UDP-N-acetyl-3-(1-carboxyvinyl)-D-glucosamine + Orthophosphate (R00660, EC 2.5.1.7). Catalysed by UDP-N-acetylglucosamine 1-carboxyvinyltransferase: GO499_01970.
(6) UDP-N-acetyl-3-(1-carboxyvinyl)-D-glucosamine => UDP-N-acetylmuramate. UDP-N-acetylmuramate + NAD+ <=> UDP-N-acetyl-3-(1-carboxyvinyl)-D-glucosamine + NADH + H+ (R03191, EC 1.3.1.98). Catalysed by UDP-N-acetylmuramate dehydrogenase: murB (GO499_02055). Alternatively: UDP-N-acetylmuramate + NADP+ <=> UDP-N-acetyl-3-(1-carboxyvinyl)-D-glucosamine + NADPH + H+ (R03192, EC 1.3.1.98). Catalysed by UDP-N-acetylmuramate dehydrogenase: murB.

[Reaction sequence 2]
(1) D-Fructose 6-phosphate <=> D-Mannose 6-phosphate. D-Mannose 6-phosphate <=> D-Fructose 6-phosphate (R00772, EC 5.3.1.8). Catalysed by mannose-1-phosphate guanylyltransferase / mannose-6-phosphate isomerase: GO499_02205.
(2) D-Mannose 6-phosphate <=> D-Mannose 1-phosphate (R01818, EC 5.4.2.8). Catalysed by phosphomannomutase: GO499_08670.
(3) D-Mannose 1-phosphate <=> GDP-mannose. GTP + D-Mannose 1-phosphate <=> Diphosphate + GDP-mannose (R00885, EC 2.7.7.13). Catalysed by mannose-1-phosphate guanylyltransferase / mannose-6-phosphate isomerase: GO499_02205.

[Reaction sequence 3]
(1) UDP-glucose <=> UDP-alpha-D-galactose (R00291, EC 5.1.3.2). Catalysed by UDP-glucose 4-epimerase: galE (GO499_17465).
(2) UDP-alpha-D-galactose <=> UDP-alpha-D-galactofuranose (R00505, EC 5.4.99.9). Catalysed by UDP-galactopyranose mutase: GO499_15380.

[Reaction sequence 4 (genes listed for only part of it)]
(1) 1,6-Anhydro-N-acetyl-beta-muramate => N-Acetylmuramic acid 6-phosphate. ATP + 1,6-Anhydro-N-acetyl-beta-muramate + H2O <=> ADP + N-Acetylmuramic acid 6-phosphate (R12755, EC 2.7.1.170). Catalysed by anhydro-N-acetylmuramic acid kinase: GO499_17000.
(2) N-Acetylmuramic acid 6-phosphate => N-Acetylmuramate. Reaction R11785. No gene is listed for this step.
(3) N-Acetylmuramate => N-Acetylmuramic acid alpha-1-phosphate. N-Acetylmuramate + ATP <=> N-Acetylmuramic acid alpha-1-phosphate + ADP (R11024, EC 2.7.1.221). Catalysed by N-acetylmuramate 1-kinase: tsaE (GO499_12810).
(4) N-Acetylmuramic acid alpha-1-phosphate => UDP-N-acetylmuramate. N-Acetylmuramic acid alpha-1-phosphate + UTP <=> UDP-N-acetylmuramate + Diphosphate (R11025, EC 2.7.7.99). Catalysed by N-acetyl-alpha-D-muramate 1-phosphate uridylyltransferase: GO499_12815.

[Reaction sequence 5 (genes listed for only part of it)]
(1) alpha-D-Glucose => alpha-D-Glucose 6-phosphate. Reaction R01786 or R02189. No gene is listed for this step.
(2) alpha-D-Glucose 6-phosphate <=> D-Glucose 1-phosphate. D-Glucose 1-phosphate <=> alpha-D-Glucose 6-phosphate (R00959, EC 5.4.2.2). Catalysed by phosphoglucomutase: GO499_02740.
(3) D-Glucose 1-phosphate <=> UDP-glucose. UTP + D-Glucose 1-phosphate <=> Diphosphate + UDP-glucose (R00289, EC 2.7.7.9). Catalysed by UTP--glucose-1-phosphate uridylyltransferase: galU (GO499_17460).

[Further reactions]
  N-Acetyl-D-glucosamine => N-Acetyl-alpha-D-glucosamine 1-phosphate. N-Acetyl-D-glucosamine + ATP <=> N-Acetyl-alpha-D-glucosamine 1-phosphate + ADP (R08968, EC 2.7.1.162, 2.7.1.-). Catalysed by N-acetylmuramate 1-kinase: tsaE.
  Chitobiose => N-Acetyl-D-glucosamine. Chitobiose + H2O <=> 2 N-Acetyl-D-glucosamine (R00022, EC 3.2.1.52). Catalysed by beta-N-acetylhexosaminidase: GO499_03190.
  alpha-D-Glucose 6-phosphate <=> beta-D-Fructose 6-phosphate (R02740, EC 5.3.1.9). Catalysed by glucose-6-phosphate isomerase: GO499_17045.
  alpha-D-Glucose 6-phosphate <=> D-Fructose 6-phosphate (R13199, EC 5.3.1.9). Catalysed by glucose-6-phosphate isomerase: GO499_17045.
  D-Glucose 1-phosphate <=> ADP-glucose. ATP + D-Glucose 1-phosphate <=> Diphosphate + ADP-glucose (R00948, EC 2.7.7.27). Catalysed by glucose-1-phosphate adenylyltransferase: glgC (GO499_02725).
  D-Glucose 1-phosphate => dTDP-glucose. dTTP + D-Glucose 1-phosphate <=> Diphosphate + dTDP-glucose (R02328, EC 2.7.7.24). Catalysed by glucose-1-phosphate thymidylyltransferase: rfbA (GO499_02250).
  UDP-glucose => UDP-6-sulfoquinovose. UDP-glucose + Sulfite <=> UDP-6-sulfoquinovose + H2O (R05775, EC 3.13.1.1). Catalysed by UDP-sulfoquinovose synthase: GO499_11695.
  1,4-beta-D-Xylan => D-Xylose. D-Xylose + 1,4-beta-D-Xylan <=> 1,4-beta-D-Xylan + H2O (R01433, EC 3.2.1.37). Catalysed by xylan 1,4-beta-xylosidase: GO499_01500.
  UDP-L-arabinose <=> UDP-L-arabinofuranose (R09009, EC 5.4.99.9). Catalysed by UDP-galactopyranose mutase: GO499_15380.
  D-Mannose => D-Mannose 6-phosphate. Protein N(pi)-phospho-L-histidine + D-Mannose <=> Protein histidine + D-Mannose 6-phosphate (R02630, EC 2.7.1.191). Catalysed by mannose PTS system EIIA component: GO499_18910.
  D-Fructose => D-Fructose 6-phosphate. ATP + D-Fructose <=> ADP + D-Fructose 6-phosphate (R00760, EC 2.7.1.4). Catalysed by fructokinase: GO499_07680.

Name of this pathway: Amino sugar and nucleotide sugar metabolism - Algicella marina
KEGG pathway amaq00520
Class: Metabolism > Glycan biosynthesis and metabolism

[Modules complete in this genome]
  UDP-GlcNAc biosynthesis, prokaryotes, Fru-6P => UDP-GlcNAc (M00909)
  UDP-MurNAc biosynthesis, Fru-6P => UDP-MurNAc (M00995)
  UDP-Galf biosynthesis, UDP-Glc => UDP-Galf (M01004)
  GDP-Man biosynthesis, Fru-6P => GDP-Man (M01000)
